Protein biosynthesis > translation initiation > Pre-Initiation Complex (PIC) module > eIF3 mRNA-to-PIC binding complex > component eIF3f
Oryza sativa ssp. indica, MapMan bin assignment (PLAZA 5.0)

Identifier: 17.4.1.3.6
Parent bin: Protein biosynthesis > translation initiation > Pre-Initiation Complex (PIC) module > eIF3 mRNA-to-PIC binding complex

Genes assigned to this bin (1):
- OsR498G0509569200.01
